Propanoate metabolism in Pseudomonas alcaliphila 34
Subsystem of AGORA2 Pseudomonas alcaliphila 34, a genome-scale metabolic model of Pseudomonas alcaliphila 34, version 2.01. It holds 14 reactions and 28 genes.
Reactions are grouped by the subsystem they have in other AGORA2 strains.

- 2-Hydroxybutyrate + Nicotinamide adenine dinucleotide <-> 2-Oxobutanoate + proton + Nicotinamide adenine dinucleotide - reduced in the cytoplasm. 2-Hydroxybutyrate:NAD+ Oxidoreductase (EC 1.1.1.27), encoded by g.25866.CDS.1493 or g.25866.CDS.426 or g.25866.CDS.4175.
- Acetoacetate + ATP + Coenzyme A -> Acetoacetyl-CoA + AMP + Diphosphate in the cytoplasm. Acetoacetyl Coenzyme A:Acetate Coa-Transferase (EC 6.2.1.16), encoded by g.25866.CDS.2219 or g.25866.CDS.2894 or (unknown gene and (g.25866.CDS.11 or g.25866.CDS.2326 or g.25866.CDS.3228 or g.25866.CDS.3470 or g.25866.CDS.861 or g.25866.CDS.4811 or g.25866.CDS.2894 or g.25866.CDS.4122 or g.25866.CDS.3620 or g.25866.CDS.1005)).
- Coenzyme A + 3-oxopropanoate + Nicotinamide adenine dinucleotide phosphate -> Acetyl-CoA + Carbon dioxide + Nicotinamide adenine dinucleotide phosphate - reduced in the cytoplasm. 3-Oxopropanoate:NADP+ oxidoreductase (decarboxylating, CoA-acetylating) irreversible, encoded by g.25866.CDS.3529 or g.25866.CDS.3334.
- Malonyl-CoA + Pyruvate <-> Acetyl-CoA + Oxaloacetate in the cytoplasm. Malonyl CoA pyruvate carboxytransferase, encoded by g.25866.CDS.3547.
- Water + Oxaloacetate + Propanoyl-CoA -> 2-methylcitrate(3-) + Coenzyme A + proton in the cytoplasm. 2-Methylcitrate Synthase (EC 2.3.3.5), encoded by g.25866.CDS.2062.
- 2-methylcitrate(3-) -> (Z)-but-2-ene-1,2,3-tricarboxylate + Water in the cytoplasm. 2-methylcitrate dehydratase (EC 4.2.1.79), encoded by g.25866.CDS.2592.
- (Z)-but-2-ene-1,2,3-tricarboxylate + Water <-> (2S,3R)-3-hydroxybutane-1,2,3-tricarboxylate in the cytoplasm. 2-Methylisocitrate Dehydratase (EC 4.2.1.99), encoded by g.25866.CDS.2305.
- (2S,3R)-3-hydroxybutane-1,2,3-tricarboxylate <-> Pyruvate + Succinate in the cytoplasm. methylisocitrate lyase (EC 4.1.3.30), encoded by g.25866.CDS.2947.
- (S)-methylmalonyl-CoA(5-) + Pyruvate <-> Oxaloacetate + Propanoyl-CoA in the cytoplasm. S 2 Methyl 3 oxopropanoyl CoA pyruvate carboxyltransferase, encoded by g.25866.CDS.3547.
- hydrogenphosphate + Propanoyl-CoA -> Coenzyme A + Propanoyl phosphate in the cytoplasm. Phosphate acetyltransferase (EC 2.3.1.8), encoded by g.25866.CDS.580.
- ADP + Propanoyl phosphate <-> ATP + Propionate in the cytoplasm. Propionate kinase (EC 2.7.2.1), encoded by g.25866.CDS.396.
- ATP + Coenzyme A + Propionate -> ADP + hydrogenphosphate + Propanoyl-CoA in the cytoplasm. Acetate Coenzyme A Ligase (ADP-Forming) (EC 6.2.1.13), encoded by unknown gene and (g.25866.CDS.220 or g.25866.CDS.467).
- Coenzyme A + 3-oxopropanoate + Nicotinamide adenine dinucleotide phosphate <-> proton + Malonyl-CoA + Nicotinamide adenine dinucleotide phosphate - reduced in the cytoplasm. 3-Oxopropanoate:NADP+ oxidoreductase (decarboxylating, CoA-acetylating), encoded by g.25866.CDS.2729 or g.25866.CDS.2836 or g.25866.CDS.3309 or g.25866.CDS.3334 or g.25866.CDS.3529.
- 2-methyl-3-oxopropanoate + Coenzyme A + Nicotinamide adenine dinucleotide -> proton + (R)-methylmalonyl-CoA(5-) + Nicotinamide adenine dinucleotide - reduced in the cytoplasm. malonate-semialdehyde dehydrogenase (acetylating), encoded by g.25866.CDS.3334 or g.25866.CDS.3529.